Organism: Tripterygium wilfordii
Source: MapMan bin assignment (PLAZA 5.0)

Reduction-based strategy (4):
TWI23G0156, TWI59G0528, TWI59G0951, TWI59G1411

Iron (60):
TWI15G0884, TWI15G1076, TWI63G1122, TWI56G1441, TWI53G1959, TWI60G0935, TWI60G0259, TWI73G1160, TWI53G2092, TWI15G1010, TWI12G1143, TWI31G1061, TWI73G0031, TWI75G1803, TWI12G0867, TWI74G0689, TWI75G0491, TWI79G0876, TWI53G0630, TWI15G0970, TWI74G0663, TWI38G0644, TWI73G0273, TWI38G1383, TWI32G0455,
TWI34G0281, TWI74G1086, TWI31G1111, TWI74G0471, TWI79G1751, TWI09G0603, TWI56G1260, TWI63G0706, TWI31G0114, TWI18G1031, TWI32G0658, TWI53G0815, TWI56G0956, TWI79G0102, TWI15G1162, TWI79G0199, TWI39G0364, TWI39G0997, TWI31G0356, TWI74G0318, TWI59G0726, TWI38G1309, TWI60G0217, TWI09G1083, TWI53G0484,
TWI31G0226, TWI15G0969, TWI39G1285, TWI60G1047, TWI14G0177, TWI77G0006, TWI15G0474, TWI15G0676, TWI53G1250, TWI34G0556

Copper (21):
TWI09G1437, TWI15G0264, TWI31G0080, TWI31G0658, TWI31G0846, TWI31G1105, TWI31G1227, TWI32G1339, TWI34G1946, TWI53G0663, TWI53G1317, TWI53G1754, TWI53G2092, TWI60G1571, TWI63G0102, TWI63G0819, TWI74G0663, TWI77G0006, TWI77G0536, TWI79G0843, TWI79G1786

MapMan bin: Nutrient uptake > metal homeostasis
Identifier: 25.4
Parent bin: Nutrient uptake
Child terms with annotated genes: Nutrient uptake > metal homeostasis > reduction-based strategy uptake (4); Nutrient uptake > metal homeostasis > iron (60); Nutrient uptake > metal homeostasis > copper (21)
